MapMan bin: RNA processing > RNA surveillance > exosome complex > EXO9 core complex > component RRP42
Species: Digitaria exilis
Database: MapMan bin assignment (PLAZA 5.0)
Identifier: 16.4.1.1.3
Parent bin: RNA processing > RNA surveillance > exosome complex > EXO9 core complex

Genes assigned to this bin (3):
- Dexi3A01G0005460
- Dexi3B01G0005430
- Dexi7B01G0016840
